# Cytoskeleton in muscle cells - Callithrix jacchus (white-tufted-ear marmoset)
KEGG pathway cjc04820
Organism: Callithrix jacchus (white-tufted-ear marmoset) (Eukaryotes > Animals > Mammals > Primates)
Projected from a reference pathway through KEGG orthologs, so not all of it need apply to this organism.
Class: Cellular Processes > Cell motility

[Genes]
- AMPD3 (100388245): AMP deaminase 3 isoform X2 [K01490; EC 3.5.4.6]
- AMPD1 (100414418): AMP deaminase 1 isoform X1 [K01490; EC 3.5.4.6]
- AMPD2 (100415495): AMP deaminase 2 isoform X1 [K01490; EC 3.5.4.6]
- ATP1A1 (100393318): sodium/potassium-transporting ATPase subunit alpha-1 [K01539; EC 7.2.2.13]
- ATP1A2 (100402438): sodium/potassium-transporting ATPase subunit alpha-2 [K01539; EC 7.2.2.13]
- 100403160: sodium\/potassium-transporting ATPase subunit alpha-4 isoform X1 [K01539; EC 7.2.2.13]
- ATP1A3 (100410682): sodium/potassium-transporting ATPase subunit alpha-3 isoform X1 [K01539; EC 7.2.2.13]
- ATP1B2 (100392174): sodium/potassium-transporting ATPase subunit beta-2 isoform X1 [K01540]
- ATP1B3 (100412553): sodium/potassium-transporting ATPase subunit beta-3 [K01540]
- ATP1B1 (100414358): sodium/potassium-transporting ATPase subunit beta-1 [K01540]
- ATP1B4 (103794919): protein ATP1B4 isoform X3 [K01540]
- ENO3 (100391942): beta-enolase [K01689; EC 4.2.1.11]
- 100398660: beta-enolase-like [K01689; EC 4.2.1.11]
- 100400153: beta-enolase-like [K01689; EC 4.2.1.11]
- ENO2 (100409160): gamma-enolase [K01689; EC 4.2.1.11]
- ENO1 (100415373): alpha-enolase isoform X1 [K01689; EC 4.2.1.11]
- 118145733: beta-enolase-like [K01689; EC 4.2.1.11]
- FMN2 (100407882): formin 2 [K02184]
- DAAM2 (100399045): disheveled-associated activator of morphogenesis 2 isoform X1 [K04512]
- DAAM1 (100401409): disheveled-associated activator of morphogenesis 1 isoform X2 [K04512]
- THBS4 (100391538): thrombospondin-4 [K04659]
- COMP (100391690): cartilage oligomeric matrix protein [K04659]
- THBS3 (100397101): thrombospondin-3 isoform X3 [K04659]
- THBS2 (100401976): thrombospondin-2 isoform X1 [K04659]
- DCN (100405391): decorin [K04660]
- LAMA1 (100403734): laminin subunit alpha-1 isoform X1 [K05637]
- LAMA2 (100405831): laminin subunit alpha-2 isoform X1 [K05637]
- 100388094: actin, cytoplasmic 2 [K05692]
- 100398645: actin, cytoplasmic 2-like [K05692]
- 100401391: actin, cytoplasmic 2-like [K05692]
- 100404409: actin, cytoplasmic 1-like [K05692]
- ACTB (100406296): actin, cytoplasmic 1 [K05692]
- 100406907: actin, cytoplasmic 2-like [K05692]
- ACTG1 (100409006): actin, cytoplasmic 2 [K05692]
- 100410882: actin, cytoplasmic 2-like [K05692]
- 100412618: actin, cytoplasmic 1 [K05692]
- 118150586: actin, cytoplasmic 2-like [K05692]
- VCL (100410985): vinculin isoform X2 [K05700]
- FN1 (100405983): fibronectin isoform X2 [K05717]
- ITGB1 (100394145): integrin beta-1 isoform X1 [K05719]
- MYL1 (100401884): myosin light chain 1 [K05738]
- DIAPH1 (100386129): protein diaphanous homolog 1 [K05740]
- DIAPH2 (100395091): protein diaphanous homolog 2 isoform X1 [K05741]
- DIAPH3 (100411113): protein diaphanous homolog 3 isoform X1 [K05745]
- TNNC1 (100391162): troponin C, slow skeletal and cardiac muscles [K05865]
- SPTAN1 (100408104): spectrin alpha chain, non-erythrocytic 1 isoform X1 [K06114]
- SPTBN1 (100395747): spectrin beta, non-erythrocytic 1/4/5 [K06115]
- SPTBN4 (100396881): spectrin beta, non-erythrocytic 1/4/5 [K06115]
- SPTBN5 (100408926): spectrin beta, non-erythrocytic 1/4/5 [K06115]
- COL1A1 (100386176): collagen alpha-1(I) chain [K06236]
- COL1A2 (100411438): collagen alpha-2(I) chain isoform X1 [K06236]
- COL4A4 (100388461): collagen alpha-4(IV) chain [K06237]
- COL4A3 (100388823): collagen alpha-3(IV) chain isoform X1 [K06237]
- COL4A6 (100394953): collagen alpha-6(IV) chain isoform X1 [K06237]
- COL4A1 (100400812): collagen alpha-1(IV) chain [K06237]
- COL4A2 (100405184): collagen alpha-2(IV) chain [K06237]
- COL4A5 (100409842): collagen alpha-5(IV) chain isoform X1 [K06237]
- COL6A2 (100404862): collagen alpha-2(VI) chain isoform X1 [K06238]
- COL6A3 (100407319): collagen alpha-3(VI) chain [K06238]
- COL6A6 (100407758): collagen type VI alpha [K06238]
- COL6A1 (100408376): collagen alpha-1(VI) chain [K06238]
- LOC100408489 (100408489): collagen type VI alpha [K06238]
- COL6A5 (100413876): collagen alpha-5(VI) chain [K06238]
- AGRN (100385349): agrin isoform X1 [K06254]
- HSPG2 (100413695): basement membrane-specific heparan sulfate proteoglycan core protein isoform X5 [K06255]
- SDC1 (100391274): syndecan-1 [K06257]
- DAG1 (100395530): dystroglycan 1 [K06265]
- TLN2 (100392824): talin-2 isoform X2 [K06271]
- TLN1 (100408584): talin-1 isoform X2 [K06271]
- ZYX (100401398): zyxin [K06273]
- ITGA2B (100408748): integrin alpha-IIb [K06476]
- ITGA1 (100404358): integrin alpha-1 isoform X1 [K06480]
- ITGA2 (100403636): integrin alpha-2 isoform X1 [K06481]
- ITGA3 (100386753): integrin alpha-3 isoform X1 [K06482]
- ITGA4 (100389291): integrin alpha-4 isoform X1 [K06483]
- ITGA5 (100386674): integrin alpha-5 [K06484]
- ITGA6 (100403557): integrin alpha-6 isoform X7 [K06485]
- ITGAV (100389906): integrin alpha-V [K06487]
- ITGB3 (100386042): integrin beta-3 isoform X1 [K06493]
- ITGB4 (100398837): integrin beta-4 isoform X1 [K06525]
- ITGA7 (100401654): integrin alpha-7 isoform X3 [K06583]
- ITGA8 (100404891): integrin alpha-8 [K06584]
- ITGA9 (100399269): integrin alpha-9 isoform X1 [K06585]
- ITGA10 (100400720): integrin alpha-10 isoform X1 [K06586]
- ITGA11 (100397792): integrin alpha-11 [K06587]
- ITGB5 (100395279): integrin beta-5 isoform X1 [K06588]
- ITGB6 (100401625): integrin beta-6 isoform X4 [K06589]
- ITGB7 (100402863): integrin beta-7 isoform X1 [K06590]
- ITGB8 (100401019): integrin beta-8 isoform X1 [K06591]
- VCAN (100402664): versican core protein isoform X1 [K06793]
- FBN1 (100391128): fibrillin-1 isoform X1 [K06825]
- NID2 (100392346): nidogen-2 isoform X1 [K06826]
- NID1 (100412564): nidogen-1 [K06826]
- DSG2 (100404824): desmoglein-2 [K07597]
- DSC2 (100413004): desmocollin-2 isoform X1 [K07601]
- VIM (100408168): vimentin [K07606]
- DES (100402007): desmin [K07610]
- LMNB1 (100395999): lamin-B1 [K07611]
- LMNB2 (100410429): lamin-B2 [K07611]
- BGN (100402588): biglycan [K08118]
- COL9A1 (100403892): collagen alpha-1(IX) chain isoform X1 [K08131]
- COL9A3 (100403902): LOW QUALITY PROTEIN: collagen alpha-3(IX) chain [K08131]
- COL9A2 (100405504): collagen alpha-2(IX) chain isoform X1 [K08131]
- CAPN3 (100389438): calpain-3 isoform X1 [K08573; EC 3.4.22.54]
- ANK2 (100398667): ankyrin-2 [K09255]
- ANK3 (100408683): ankyrin-3 [K09259]
- LOC100386874 (100386874): tropomyosin 3 [K09290]
- 100393965: tropomyosin 3 [K09290]
- TPM3 (100412800): tropomyosin alpha-3 chain isoform X3 [K09290]
- CSRP2 (100398493): cysteine and glycine-rich protein 2 [K09377]
- CSRP1 (100398809): cysteine and glycine-rich protein 1 [K09377]
- CSRP3 (100408197): cysteine and glycine-rich protein 3 isoform X2 [K09377]
- JUP (100415000): junction plakoglobin [K10056]
- MYL2 (100408790): myosin regulatory light chain 2, ventricular/cardiac muscle isoform [K10351]
- MYH9 (100387432): myosin-9 isoform X1 [K10352]
- MYH11 (100392841): myosin-11 isoform X3 [K10352]
- MYH14 (100394587): myosin-14 isoform X1 [K10352]
- MYH10 (100408747): myosin-10 isoform X3 [K10352]
- ACTA1 (100395910): actin, alpha skeletal muscle [K10354]
- CAPZA1 (100395596): F-actin-capping protein subunit alpha-1 [K10364]
- CAPZA3 (100409159): F-actin-capping protein subunit alpha-3 [K10364]
- CAPZA2 (100409274): F-actin-capping protein subunit alpha-2 [K10364]
- 128932422: F-actin-capping protein subunit alpha-1-like [K10364]
- CAPZB (100391719): F-actin-capping protein subunit beta isoform X4 [K10365]
- DMD (100406331): dystrophin isoform X2 [K10366]
- TMOD4 (100384933): tropomodulin [K10370]
- TMOD1 (100397199): tropomodulin [K10370]
- TMOD2 (100413344): tropomodulin [K10370]
- TMOD3 (100413944): tropomodulin [K10370]
- TNNI1 (100398085): troponin I, slow skeletal muscle [K10371]
- TNNT1 (100409134): troponin T, slow skeletal muscle [K10372]
- TPM1 (100393554): tropomyosin alpha-1 chain isoform X1 [K10373]
- TPM2 (100407853): tropomyosin beta chain isoform X3 [K10374]
- TPM4 (100412931): tropomyosin alpha-4 chain isoform X2 [K10375]
- DSP (100397847): desmoplakin [K10381]
- PLEC (100405931): plectin [K10388]
- TRIM54 (100404334): tripartite motif-containing protein 54 [K10653]
- TRIM55 (100409202): tripartite motif-containing protein 55 isoform X1 [K10654]
- TRIM63 (100413206): E3 ubiquitin-protein ligase TRIM63 [K10655; EC 2.3.2.27]
- TNNC2 (100411629): troponin C, skeletal muscle [K12042]
- TNNI2 (100396331): troponin I, fast skeletal muscle [K12043]
- TNNI3 (100389415): troponin I, cardiac muscle [K12044]
- TNNT2 (100396742): troponin T, cardiac muscle isoform X7 [K12045]
- TNNT3 (100394172): troponin T, fast skeletal muscle [K12046]
- ACTC1 (100398865): actin, alpha cardiac muscle 1 [K12314]
- ACTG2 (100404219): actin, gamma-enteric smooth muscle [K12315]
- MYBPC1 (100393447): myosin-binding protein C, slow-type [K12557]
- MYBPC2 (100396392): myosin-binding protein C, fast-type [K12558]
- SGCD (100396724): delta-sarcoglycan isoform X1 [K12563]
- SGCG (100393163): gamma-sarcoglycan isoform X2 [K12564]
- SGCA (100393049): alpha-sarcoglycan isoform X1 [K12565]
- SGCB (100389872): beta-sarcoglycan isoform X1 [K12566]
- TTN (100396664): titin isoform X44 [K12567; EC 2.7.11.1]
- MYBPC3 (100397177): myosin-binding protein C, cardiac-type isoform X1 [K12568]
- EMD (100415714): emerin [K12569]
- LMNA (100401580): lamin [K12641]
- PKP2 (100389815): plakophilin 2 [K12642]
- MYL3 (100402415): myosin light chain 3 [K12749]
- MYL4 (100415216): myosin light chain 4 [K12750]
- MYL5 (100390114): myosin light chain 5 isoform X1 [K12753]
- MYL7 (100409034): myosin regulatory light chain 2, atrial isoform [K12754]
- 100402498: myosin regulatory light chain 9 [K12755]
- MYL9 (100409239): myosin regulatory light polypeptide 9 [K12755]
- MYL11 (100389704): myosin regulatory light chain 11 [K12758]
- ELN (100894256): elastin [K14211]
- FHL1 (100387250): four and a half LIM domains 1 [K14365]
- FHL2 (100400688): four and a half LIM domains protein 2 isoform X2 [K14380]
- SDC2 (100412319): syndecan-2 isoform X1 [K16336]
- SDC3 (100389917): syndecan-3 isoform X2 [K16337]
- SDC4 (100401106): syndecan-4 [K16338]
- THBS1 (100390178): thrombospondin-1 [K16857]
- FBLN2 (100401820): fibulin 1/2 [K17307]
- FBLN1 (100414585): fibulin 1/2 [K17307]
- OBSCN (100389254): obscurin isoform X1 [K17531; EC 2.7.11.1]
- MYH6 (100400067): myosin-6 isoform X1 [K17751]
- MYH7 (100400430): myosin-7 [K17751]
- NEB (100394135): nebulin [K18267]
- SYNE1 (100386277): nesprin-1 [K19326]
- SYNE2 (100391491): nesprin-2 [K19346]
- SUN2 (100385761): SUN domain-containing protein 1/2 [K19347]
- SUN1 (100408710): SUN domain-containing protein 1/2 [K19347]
- LBR (100415074): delta(14)-sterol reductase LBR isoform X1 [K19532; EC 1.3.1.70]
- COL3A1 (100394494): collagen type III alpha 1 chain [K19720]
- COL5A3 (100391314): collagen type V/XI/XXIV/XXVII, alpha [K19721]
- COL11A1 (100392333): collagen type V/XI/XXIV/XXVII, alpha [K19721]
- COL5A2 (100394853): collagen type V/XI/XXIV/XXVII, alpha [K19721]
- COL11A2 (100409229): collagen type V/XI/XXIV/XXVII, alpha [K19721]
- COL27A1 (100410753): collagen type V/XI/XXIV/XXVII, alpha [K19721]
- COL24A1 (100415377): collagen type V/XI/XXIV/XXVII, alpha [K19721]
- COL5A1 (103795683): collagen type V/XI/XXIV/XXVII, alpha [K19721]
- PDLIM5 (100398806): PDZ and LIM domain protein 5 isoform X14 [K19867]
- PDLIM7 (100402068): PDZ and LIM domain protein 7 isoform X9 [K19867]
- LDB3 (100403113): LIM domain-binding protein 3 isoform X6 [K19867]
- MYOT (100400348): myotilin isoform X1 [K19875]
- TCAP (103793303): telethonin [K19879]
- ACTN3 (100398280): alpha-actinin-3 [K21073]
- ACTN2 (100407884): alpha-actinin-2 isoform X2 [K21073]
- ANKRD1 (100409294): ankyrin repeat domain-containing protein 1 [K21433]
- ANKRD2 (100402762): ankyrin repeat domain-containing protein 2 [K21434]
- ANKRD23 (100386227): ankyrin repeat domain-containing protein 23 [K21438]
- SYNE3 (100398866): nesprin-3 [K21761]
- MYPN (100394176): myopalladin [K22028]
- LMOD1 (100391915): leiomodin [K22030]
- LMOD3 (100400590): leiomodin [K22030]
- LMOD2 (100411806): leiomodin [K22030]
- SSPN (118144171): sarcospan isoform X1 [K22194]
- FBN2 (100393601): fibrillin 2/3 [K23342]
- FBN3 (100413655): fibrillin 2/3 [K23342]
- PDLIM2 (100385747): PDZ and LIM domain protein 2 isoform X2 [K23353]
- PDLIM1 (100393707): PDZ and LIM domain protein 1 [K23353]
- PDLIM4 (100409448): PDZ and LIM domain protein 4 isoform X1 [K23353]
- PDLIM3 (100414115): PDZ and LIM domain protein 3 isoform X1 [K23353]
- SPTBN2 (100400444): spectrin beta chain, non-erythrocytic 2 isoform X3 [K23932]
- FMNL3 (100396687): formic-like protein [K23957]
- FMNL1 (100400026): formic-like protein [K23957]
- FMNL2 (100413078): formic-like protein [K23957]
- INF2 (100402629): inverted formin-2 [K23958]
- SNTA1 (100405465): alpha-1-syntrophin isoform X1 [K24063]
- SNTB2 (100401590): beta-2-syntrophin [K24064]
- SNTB1 (100402662): beta-1-syntrophin [K24064]
- SYNPO2 (100393134): synaptopodin-2 isoform X1 [K24066]
- MYH3 (100393642): myosin heavy chain 1/2/3/4/8/13/7B/15 [K24220]
- MYH1 (100394006): myosin heavy chain 1/2/3/4/8/13/7B/15 [K24220]
- MYH2 (100394365): myosin heavy chain 1/2/3/4/8/13/7B/15 [K24220]
- 100394720: myosin heavy chain 1/2/3/4/8/13/7B/15 [K24220]
- MYH8 (100395082): myosin heavy chain 1/2/3/4/8/13/7B/15 [K24220]
- MYH13 (100395451): myosin heavy chain 1/2/3/4/8/13/7B/15 [K24220]
- MYH15 (100405794): myosin heavy chain 1/2/3/4/8/13/7B/15 [K24220]
- MYH7B (100410909): myosin heavy chain 1/2/3/4/8/13/7B/15 [K24220]
- FHL3 (100394505): four and a half LIM domains protein 3 [K24414]
- NRAP (100385990): nebulin-related-anchoring protein isoform X5 [K24421]
- MYBPHL (100402852): myosin-binding protein H-like isoform X3 [K24494]
- MYBPH (100408366): myosin-binding protein H [K24494]
- MYOM3 (100393792): myomesin-3 isoform X1 [K24495]
- MYOM2 (100402163): myomesin-2 [K24495]
- MYOM1 (100414924): myomesin-1 isoform X1 [K24495]
- NEBL (100414047): nebulette [K25865]
- DTNA (100388745): dystrobrevin alpha isoform X2 [K26998]
- SGCE (100409992): epsilon-sarcoglycan isoform X6 [K27061]
- SGCZ (100387168): zeta-sarcoglycan [K27062]
- XIRP1 (100385414): xin actin-binding repeat-containing protein [K27381]
- XIRP2 (100396183): xin actin-binding repeat-containing protein [K27381]
- CKM (100406693): creatine kinase M-type [K27382; EC 2.7.3.2]
- FLNC (100397531): filamin-C [K27393]
- TMEM43 (100402541): transmembrane protein 43 [K27488]
